Efferocytosis - Phyllostomus hastatus (greater spear-nosed bat)
KEGG pathway phas04148
Organism: Phyllostomus hastatus (greater spear-nosed bat) (Eukaryotes > Animals > Mammals > Chiroptera)
Genes are placed on KEGG's reference pathway by orthology. The organism may not use every step.
Class: Cellular Processes > Transport and catabolism

[Interactions and regulation (reference wiring, genes placed by orthology)]
CASP3 activates XKR9 group (XKR9, XKR6, XKR7, XKR4).
CASP3 inhibits ATP8A1 group (ATP8A1, ATP8A2, ATP11A, ATP11C, ATP11B).
XKR9 group binds BSG.
XKR9 group changes state to Phosphatidylserine.
Phosphatidylserine binds MFGE8, GAS6, PROS1, ADGRB1, HAVCR2/123813244 [TIMD4], AGER and STAB1/STAB2.
MFGE8 binds ITGAV.
ITGAV binds ITGB3/ITGB5.
ITGB3/ITGB5 binds PTK2.
PTK2 phosphorylates BCAR1.
BCAR1 binds CRKL/CRK.
CRKL/CRK activates DOCK1 by binding.
DOCK1 activates RAC1.
RAC1 activates ABCA1.
GAS6 binds MERTK, AXL and TYRO3.
MERTK indirectly activates MAPK1/MAPK3.
MAPK1/MAPK3 indirectly induces expression of PTGS2 and ATP2A3/ATP2A2/ATP2A1.
PTGS2 indirectly activates Prostaglandin E2.
Prostaglandin E2 activates PTGER2/PTGER4.
PTGER2/PTGER4 indirectly activates CREB1.
CREB1 induces expression of TGFB1.
ATP2A3/ATP2A2/ATP2A1 indirectly inhibits CAMK2A group (CAMK2A, CAMK2B, CAMK2D, CAMK2G).
CAMK2A group phosphorylates MAPK12 group (MAPK12, MAPK11, MAPK13, MAPK14).
MAPK12 group phosphorylates MAPKAPK2.
MAPKAPK2 changes state to ALOX5 (phosphorylation).
AXL binds ELMO1.
ELMO1 binds DOCK1.
TYRO3 binds ELMO1.
PROS1 binds MERTK and TYRO3.
ADGRB1 binds ELMO1.
HAVCR2/123813244 [TIMD4] activates RAC1.
AGER binds RAC1.
STAB1/STAB2 binds GULP1.
GULP1 activates RAC1.
ATP8A1 group binds CDC50B/CDC50A/123827537 [TMEM30].
ATP8A1 group changes state to Phosphatidylserine.
ATP binds P2RY2/P2RY6/P2RY12.
UTP binds P2RY2/P2RY6/P2RY12.
Sphingosine 1-phosphate binds S1PR1.
S1PR1 activates NFATC2 group (NFATC2, NFATC1, NFATC3, NFATC4).
NFATC2 group induces expression of HIF1A/ARNT.
HIF1A/ARNT induces expression of EPO.
EPO binds EPOR.
EPOR activates JAK2.
JAK2 phosphorylates MAPK1/MAPK3.
MAPK1/MAPK3 activates CEBPB.
CEBPB induces expression of PPARG.
PPARG binds RXRA.
PPARG induces expression of MERTK, GAS6, MFGE8 and CD36.
CX3CL1 binds CX3CR1.
CX3CR1 indirectly induces expression of MERTK.
THBS1 binds CD36.
CD36 indirectly activates MAP2K1/MAP2K2.
MAP2K1/MAP2K2 phosphorylates MAPK1/MAPK3.
ANO6 group (ANO6, ANO3, ANO4, ANO5, ANO7, ANO9) changes state to Phosphatidylserine.
CALR binds LRP1.
LRP1 binds GULP1.
CD47 binds SIRPA group (SIRPA, 123814980 [SIRPA_B1_G], 123815049 [SIRPA_B1_G], 123815050 [SIRPA_B1_G], 123815154 [SIRPA_B1_G], 123815156 [SIRPA_B1_G], 123815158 [SIRPA_B1_G]).
SIRPA group activates PTPN6, PTPN11, SIGLEC10 and PECAM1.
SIGLEC10 activates PTPN6 and PTPN11.
PECAM1 activates PTPN6.
PECAM1 binds PECAM1.
ADAM17/ADAM10/ADAM9 inhibits MERTK.
MEGF11/MEGF10 binds GULP1.
SCARF1 binds GULP1.
RAB5A group (RAB5A, RAB5B, RAB5C, 123815479 [RAB5A]) binds TGFBRAP1 group (TGFBRAP1, VPS8, VPS11, VPS16, VPS18, VPS33A).
S-Adenosyl-L-methionine activates DNMT3A.
DNMT3A indirectly inhibits DUSP8 group (DUSP8, DUSP4, DUSP2, DUSP16, DUSP5, DUSP7).
DUSP8 group inhibits MAPK1/MAPK3.
NAD+ activates SIRT1.
SIRT1 activates PBX1.
PBX1 induces expression of IL10.
SLC66A1 changes state to L-Arginine.
VPS11 group (VPS11, VPS16, VPS18, VPS33A, VPS39, VPS41) binds RAB7A/RAB7B.
NR1H3/NR1H2 induces expression of ALOX15, ABCA1 and TGFB1.
PLA2G15 activates PPARD/PPARG.

[Genes]
123806199: ubiquinol-cytochrome c reductase iron-sulfur subunit [K00411; EC 7.1.1.8]
ALOX15 (123809317): LOW QUALITY PROTEIN: polyunsaturated fatty acid lipoxygenase ALOX15 [K00460; EC 1.13.11.33]
ALOX5 (123821021): polyunsaturated fatty acid 5-lipoxygenase isoform X1 [K00461; EC 1.13.11.34]
CASP1 (123819732): caspase-1 [K01370; EC 3.4.22.36]
ARG2 (123808208): arginase-2, mitochondrial [K01476; EC 3.5.3.1]
ARG1 (123822039): arginase-1 isoform X1 [K01476; EC 3.5.3.1]
ODC1 (123822572): ornithine decarboxylase [K01581; EC 4.1.1.17]
123832061: antizyme inhibitor 2-like [K01581; EC 4.1.1.17]
CASP3 (123807416): caspase-3 [K02187; EC 3.4.22.56]
PANX1 (123805451): pannexin-1 [K03443]
PROS1 (123827297): protein S [K03908]
CX3CR1 (123830820): CX3C chemokine receptor 1 isoform X1 [K04192]
PTGER2 (123808766): prostaglandin E2 receptor EP2 subtype [K04259]
PTGER4 (123824595): prostaglandin E2 receptor EP4 subtype [K04261]
P2RY2 (123805423): P2Y purinoceptor 2 isoform X1 [K04269]
P2RY6 (123805276): P2Y purinoceptor 6 [K04272]
S1PR1 (123804692): sphingosine 1-phosphate receptor 1 [K04288]
P2RY12 (123827023): P2Y purinoceptor 12 [K04298]
MAP2K1 (123808110): dual specificity mitogen-activated protein kinase kinase 1 isoform X1 [K04368; EC 2.7.12.2]
MAP2K2 (123813640): dual specificity mitogen-activated protein kinase kinase 2 [K04369; EC 2.7.12.2]
MAPK1 (123806569): mitogen-activated protein kinase 1 [K04371; EC 2.7.11.24]
MAPK3 (123825523): mitogen-activated protein kinase 3 [K04371; EC 2.7.11.24]
RAC1 (123810462): ras-related C3 botulinum toxin substrate 1 [K04392]
CASP7 (123828762): caspase-7 isoform X1 [K04397; EC 3.4.22.60]
CRKL (123806597): crk-like protein isoform X1 [K04438]
CRK (123817321): adapter molecule crk isoform X1 [K04438]
MAPK12 (123816206): mitogen-activated protein kinase 12 [K04441; EC 2.7.11.24]
MAPK11 (123816247): mitogen-activated protein kinase 11 isoform X1 [K04441; EC 2.7.11.24]
MAPK13 (123822258): mitogen-activated protein kinase 13 [K04441; EC 2.7.11.24]
MAPK14 (123822259): mitogen-activated protein kinase 14 isoform X1 [K04441; EC 2.7.11.24]
MAPKAPK2 (123820667): MAP kinase-activated protein kinase 2 [K04443; EC 2.7.11.1]
NFATC1 (123826011): nuclear factor of activated T-cells, cytoplasmic 1 isoform X1 [K04446]
JAK2 (123819931): tyrosine-protein kinase JAK2 isoform X1 [K04447; EC 2.7.10.2]
DUSP8 (123807361): dual specificity protein phosphatase 8 isoform X1 [K04459; EC 3.1.3.16, 3.1.3.48]
DUSP4 (123807626): dual specificity protein phosphatase 4 [K04459; EC 3.1.3.16, 3.1.3.48]
DUSP2 (123811703): dual specificity protein phosphatase 2 [K04459; EC 3.1.3.16, 3.1.3.48]
DUSP16 (123812651): dual specificity protein phosphatase 16 [K04459; EC 3.1.3.16, 3.1.3.48]
DUSP5 (123829116): dual specificity protein phosphatase 5 [K04459; EC 3.1.3.16, 3.1.3.48]
DUSP7 (123830816): dual specificity protein phosphatase 7 [K04459; EC 3.1.3.16, 3.1.3.48]
PPARD (123816304): peroxisome proliferator-activated receptor delta isoform X1 [K04504]
CAMK2A (123806400): calcium/calmodulin-dependent protein kinase type II subunit alpha isoform X1 [K04515; EC 2.7.11.17]
CAMK2B (123811379): calcium/calmodulin-dependent protein kinase type II subunit beta isoform X1 [K04515; EC 2.7.11.17]
CAMK2D (123813723): calcium/calmodulin-dependent protein kinase type II subunit delta isoform X1 [K04515; EC 2.7.11.17]
CAMK2G (123821027): calcium/calmodulin-dependent protein kinase type II subunit gamma isoform X1 [K04515; EC 2.7.11.17]
LRP1 (123812655): prolow-density lipoprotein receptor-related protein 1 [K04550]
ADGRB1 (123833356): LOW QUALITY PROTEIN: adhesion G protein-coupled receptor B1 [K04596]
SPHK1 (123816681): sphingosine kinase 1 isoform X1 [K04718; EC 2.7.1.91]
SPHK2 (123830182): LOW QUALITY PROTEIN: sphingosine kinase 2 [K04718; EC 2.7.1.91]
EPOR (123828310): erythropoietin receptor [K05079]
AXL (123823771): tyrosine-protein kinase receptor UFO isoform X1 [K05115; EC 2.7.10.1]
TYRO3 (123808756): tyrosine-protein kinase receptor TYRO3 isoform X1 [K05116; EC 2.7.10.1]
MERTK (123812047): tyrosine-protein kinase Mer [K05117; EC 2.7.10.1]
EPO (123806463): erythropoietin [K05437]
IL10 (123820638): interleukin-10 [K05443]
GAS6 (123807661): growth arrest-specific 6 [K05464]
CX3CL1 (123806135): C-X3-C motif chemokine 1 [K05508]
ABCA1 (123819577): phospholipid-transporting ATPase ABCA1 isoform X1 [K05641]
PTPN6 (123810706): tyrosine-protein phosphatase non-receptor type 6 isoform X1 [K05697; EC 3.1.3.48]
PTK2 (123833261): focal adhesion kinase 1 isoform X1 [K05725; EC 2.7.10.2]
BCAR1 (123805863): breast cancer anti-estrogen resistance protein 1 isoform X1 [K05726]
ATP2A3 (123809456): sarcoplasmic/endoplasmic reticulum calcium ATPase 3 isoform X1 [K05853; EC 7.2.2.10]
ATP2A2 (123822544): sarcoplasmic/endoplasmic reticulum calcium ATPase 2 isoform X1 [K05853; EC 7.2.2.10]
ATP2A1 (123825463): sarcoplasmic/endoplasmic reticulum calcium ATPase 1 isoform X1 [K05853; EC 7.2.2.10]
CREB1 (123828120): cyclic AMP-responsive element-binding protein 1 isoform X1 [K05870]
ADAM17 (123822573): disintegrin and metalloproteinase domain-containing protein 17 [K06059; EC 3.4.24.86]
PLA2G15 (123805983): phospholipase A2 group XV isoform X1 [K06129; EC 3.1.1.5]
CD36 (123811382): platelet glycoprotein 4 [K06259]
CD47 (123826732): leukocyte surface antigen CD47 isoform X1 [K06266]
PECAM1 (123817002): platelet/endothelial cell adhesion molecule [K06471]
ITGAV (123820205): integrin alpha-V isoform X1 [K06487]
ITGB3 (123817163): integrin beta-3 [K06493]
BSG (123814014): basigin [K06535]
SIRPA (123814790): tyrosine-protein phosphatase non-receptor type substrate 1 [K06551]
123814980: signal-regulatory protein beta-1-like [K06551]
123815049: signal-regulatory protein beta-1-like [K06551]
123815050: LOW QUALITY PROTEIN: signal-regulatory protein beta-1-like [K06551]
123815154: signal-regulatory protein beta-1-like isoform X1 [K06551]
123815156: LOW QUALITY PROTEIN: signal-regulatory protein beta-1-like [K06551]
123815158: signal-regulatory protein beta-1-like [K06551]
ITGB5 (123827040): integrin beta-5 [K06588]
ADAM10 (123808151): disintegrin and metalloproteinase domain-containing protein 10 [K06704; EC 3.4.24.81]
SIGLEC10 (123830261): sialic acid binding Ig-like lectin 10 [K06749]
ADAM9 (123807575): disintegrin and metalloproteinase domain-containing protein 9 [K06834; EC 3.4.24.-]
PTPN11 (123820995): tyrosine-protein phosphatase non-receptor type 11 isoform X1 [K07293; EC 3.1.3.48]
SLC2A1 (123832054): solute carrier family 2, facilitated glucose transporter member 1 [K07299]
RAB14 (123819782): ras-related protein Rab-14 [K07881]
123815479: ras-related protein Rab-5A-like [K07887]
RAB5A (123830616): ras-related protein Rab-5A [K07887]
RAB5B (123812867): ras-related protein Rab-5B [K07888]
RAB5C (123816777): ras-related protein Rab-5C [K07889]
RAB7A (123826098): ras-related protein Rab-7a [K07897; EC 3.6.5.2]
RAB7B (123820592): ras-related protein Rab-7b isoform X1 [K07898]
RAB17 (123823227): ras-related protein Rab-17 isoform X1 [K07909]
CALR (123828193): calreticulin isoform X1 [K08057]
SLC16A1 (123833485): monocarboxylate transporter 1 [K08179]
HIF1A (123808168): hypoxia-inducible factor 1-alpha [K08268]
GPR132 (123808465): probable G-protein coupled receptor 132 [K08426]
RXRA (123823408): retinoic acid receptor RXR-alpha isoform X1 [K08524]
PPARG (123814448): peroxisome proliferator-activated receptor gamma isoform X1 [K08530]
NR1H2 (123830338): oxysterols receptor LXR-beta isoform X1 [K08535]
NR1H3 (123810168): oxysterols receptor LXR-alpha isoform X1 [K08536]
CPT1A (123829306): carnitine O-palmitoyltransferase 1, liver isoform [K08765; EC 2.3.1.21]
ARNT (123804442): aryl hydrocarbon receptor nuclear translocator isoform X1 [K09097]
PBX1 (123818382): pre-B-cell leukemia transcription factor 1 isoform X1 [K09355]
CEBPB (123815375): CCAAT/enhancer-binding protein beta [K10048]
CH25H (123828950): cholesterol 25-hydroxylase [K10223; EC 1.14.99.38]
SIRT1 (123821051): NAD-dependent protein deacetylase sirtuin-1 isoform X1 [K11411; EC 2.3.1.286]
PTGS2 (123818377): prostaglandin G/H synthase 2 [K11987; EC 1.14.99.1]
ELMO1 (123811714): engulfment and cell motility protein 1 [K12366]
SGK1 (123821687): serine/threonine-protein kinase Sgk1 isoform X1 [K13302; EC 2.7.11.1]
TGFB1 (123823713): transforming growth factor beta-1 proprotein [K13375]
DOCK1 (123828686): dedicator of cytokinesis protein 1 isoform X1 [K13708]
ATP8A1 (123815608): phospholipid-transporting ATPase IA isoform X1 [K14802; EC 7.6.2.1]
ATP8A2 (123822784): phospholipid-transporting ATPase IB [K14802; EC 7.6.2.1]
PLA2G6 (123816071): 85/88 kDa calcium-independent phospholipase A2 isoform X1 [K16343; EC 3.1.1.4]
THBS1 (123808233): thrombospondin-1 [K16857]
MFGE8 (123809687): lactadherin [K17253]
NFATC2 (123815210): nuclear factor of activated T-cells, cytoplasmic 2 isoform X1 [K17332]
NFATC3 (123805975): nuclear factor of activated T-cells, cytoplasmic 3 isoform X1 [K17333]
NFATC4 (123820485): nuclear factor of activated T-cells, cytoplasmic 4 [K17334]
DNMT3A (123822554): DNA (cytosine-5)-methyltransferase 3A isoform X1 [K17398; EC 2.1.1.37]
STAB2 (123810693): stabilin-2 [K19013]
STAB1 (123814360): stabilin-1 [K19020]
ANO5 (123810077): anoctamin-5 [K19480]
ANO3 (123810070): anoctamin-3 [K19498]
ANO4 (123810576): anoctamin-4 [K19499]
ANO6 (123812498): anoctamin-6 [K19500]
ANO7 (123823274): anoctamin-7 [K19501]
ANO9 (123807301): anoctamin-9 [K19503]
CPT1B (123816102): carnitine O-palmitoyltransferase 1, muscle isoform [K19523; EC 2.3.1.21]
CPT1C (123830308): carnitine O-palmitoyltransferase 1, brain isoform [K19524; EC 2.3.1.21]
AGER (123810501): advanced glycosylation end product-specific receptor [K19722]
TGFBRAP1 (123811558): transforming growth factor-beta receptor-associated protein 1 isoform X1 [K20177]
VPS8 (123827201): vacuolar protein sorting-associated protein 8 homolog isoform X1 [K20178]
VPS11 (123818811): vacuolar protein sorting-associated protein 11 homolog isoform X1 [K20179]
VPS16 (123815143): vacuolar protein sorting-associated protein 16 homolog [K20180]
VPS18 (123808414): vacuolar protein sorting-associated protein 18 homolog [K20181]
VPS33A (123822724): vacuolar protein sorting-associated protein 33A [K20182]
VPS39 (123808290): vam6\/Vps39-like protein isoform X1 [K20183]
VPS41 (123811469): vacuolar protein sorting-associated protein 41 homolog isoform X1 [K20184]
HAVCR2 (123810947): hepatitis A virus cellular receptor 2 [K20414]
GULP1 (123813695): PTB domain-containing engulfment adapter protein 1 isoform X1 [K23285]
SLC66A1 (123831953): lysosomal amino acid transporter 1 homolog [K23678]
MEGF11 (123808940): multiple epidermal growth factor-like domains protein 11 isoform X1 [K24068]
MEGF10 (123818162): multiple epidermal growth factor-like domains protein 10 isoform X1 [K24068]
SCARF1 (123817260): scavenger receptor class F member 1 [K24318]
XKR6 (123814078): XK-related protein 4/6/7 [K26811]
XKR7 (123815271): XK-related protein 4/6/7 [K26811]
XKR4 (123833205): XK-related protein 4/6/7 [K26811]
XKR9 (123833135): XK-related protein 9 [K26814]
ATP11A (123807398): phospholipid-transporting ATPase [K26934; EC 7.6.2.1]
ATP11C (123819085): phospholipid-transporting ATPase [K26934; EC 7.6.2.1]
ATP11B (123826819): phospholipid-transporting ATPase [K26934; EC 7.6.2.1]
CDC50B (123808808): cell cycle control protein 50 [K26935]
CDC50A (123821749): cell cycle control protein 50 [K26935]
123827537: cell cycle control protein 50 [K26935]
123813244: T-cell immunoglobulin and mucin domain-containing protein 4 [K26936]
